EMBL GEMs Lihuaxuella thermophila DSM 46701: Glycerophospholipid metabolism
Organism: Lihuaxuella thermophila DSM 46701
110 reactions and 14 genes.
The model file names no subsystems; reactions are grouped by the subsystem or pathway that their identifiers have in BiGG, VMH, KEGG or MetaCyc, so a group may be only a fragment of its pathway.

1. Acyl-(acyl carrier protein):phosphate acyltransferase (C12:0)
   Dodecanoyl-ACP (n-C12:0ACP) + H+ + Phosphate → Acyl carrier protein + Dodecanoly-phosphate (n-C12:0)  (cytosol)
   Genes: WP_089967344.1

2. Acyl-phosphate:glycerol-3-phosphate acyltransferase (C12:0)
   Dodecanoly-phosphate (n-C12:0) + Glycerol 3-phosphate → 1-dodecanoyl-sn-glycerol 3-phosphate + H+ + Phosphate  (cytosol)
   Genes: WP_089968399.1

3. 1-tetradecanoyl-sn-glycerol 3-phosphate O-acyltransferase (n-C12:0), EC 2.3.1.51
   1-dodecanoyl-sn-glycerol 3-phosphate + Dodecanoyl-ACP (n-C12:0ACP) → Acyl carrier protein + 1,2-didodecanoyl-sn-glycerol 3-phosphate  (cytosol)

4. CDP-diacylglycerol synthetase (n-C12:0), EC 2.7.7.41
   CTP + H+ + 1,2-didodecanoyl-sn-glycerol 3-phosphate → CDP-1,2-didodecanoylglycerol + Diphosphate  (cytosol)
   Genes: WP_089970066.1

5. Phosphatidylglycerol synthase (n-C12:0), EC 2.7.8.5
   CDP-1,2-didodecanoylglycerol + Glycerol 3-phosphate → CMP + H+ + Phosphatidylglycerophosphate (didodecanoyl, n-C12:0)  (cytosol)
   Genes: WP_089964865.1

6. Phosphatidylserine syntase (n-C12:0), EC 2.7.8.8
   CDP-1,2-didodecanoylglycerol + L-Serine → CMP + H+ + Phosphatidylserine (didodecanoyl, n-C12:0)  (cytosol)
   Genes: WP_089971375.1

7. Phosphatidylserine decarboxylase (n-C12:0), EC 4.1.1.65
   H+ + Phosphatidylserine (didodecanoyl, n-C12:0) → CO2 + Phosphatidylethanolamine (didodecanoyl, n-C12:0)  (cytosol)
   Genes: WP_089964553.1

8. Acyl-(acyl carrier protein):phosphate acyltransferase (C14:0)
   H+ + Myristoyl-ACP (n-C14:0ACP) + Phosphate → Acyl carrier protein + Tetradecanoyl-phosphate (n-C14:0)  (cytosol)
   Genes: WP_089967344.1

9. Acyl-phosphate:glycerol-3-phosphate acyltransferase (C14:0)
   Glycerol 3-phosphate + Tetradecanoyl-phosphate (n-C14:0) → 1-tetradecanoyl-sn-glycerol 3-phosphate + H+ + Phosphate  (cytosol)
   Genes: WP_089968399.1

10. 1-tetradecanoyl-sn-glycerol 3-phosphate O-acyltransferase (n-C14:0), EC 2.3.1.51
   1-tetradecanoyl-sn-glycerol 3-phosphate + Myristoyl-ACP (n-C14:0ACP) → Acyl carrier protein + 1,2-ditetradecanoyl-sn-glycerol 3-phosphate  (cytosol)

11. CDP-diacylglycerol synthetase (n-C14:0), EC 2.7.7.41
   CTP + H+ + 1,2-ditetradecanoyl-sn-glycerol 3-phosphate → CDP-1,2-ditetradecanoylglycerol + Diphosphate  (cytosol)
   Genes: WP_089970066.1

12. Phosphatidylglycerol synthase (n-C14:0)
   CDP-1,2-ditetradecanoylglycerol + Glycerol 3-phosphate → CMP + H+ + Phosphatidylglycerophosphate (ditetradecanoyl, n-C14:0)  (cytosol)
   Genes: WP_089964865.1

13. Phosphatidylserine syntase (n-C14:0)
   CDP-1,2-ditetradecanoylglycerol + L-Serine → CMP + H+ + Phosphatidylserine (ditetradecanoyl, n-C14:0)  (cytosol)
   Genes: WP_089971375.1

14. Phosphatidylserine decarboxylase (n-C14:0)
   H+ + Phosphatidylserine (ditetradecanoyl, n-C14:0) → CO2 + Phosphatidylethanolamine (ditetradecanoyl, n-C14:0)  (cytosol)
   Genes: WP_089964553.1

15. Acyl-(acyl carrier protein):phosphate acyltransferase (C14:1)
   H+ + Phosphate + Cis-tetradec-7-enoyl-[acyl-carrier protein] (n-C14:1) → Acyl carrier protein + Tetradecanoyl-phosphate (n-C14:1)  (cytosol)
   Genes: WP_089967344.1

16. Acylphosphatase (C14:1)
   H2O + Tetradecanoyl-phosphate (n-C14:1) → 2 H+ + Phosphate + Tetradecenoate (n-C14:1)  (cytosol)

17. 2-acyl-glycerophospho-ethanolamine acyltransferase (n-C14:1)
   2-Acyl-sn-glycero-3-phosphoethanolamine (n-C14:1) + ATP + Tetradecenoate (n-C14:1) → AMP + Phosphatidylethanolamine (ditetradec-7-enoyl, n-C14:1) + Diphosphate  (cytosol)
   Genes: WP_089964438.1 or WP_089968618.1

18. 2-acyl-glycerophospho-glycerol acyltransferase (n-C14:1)
   2-Acyl-sn-glycero-3-phosphoglycerol (n-C14:1) + ATP + Tetradecenoate (n-C14:1) → AMP + Phosphatidylglycerol (ditetradec-7-enoyl, n-C14:1) + Diphosphate  (cytosol)
   Genes: WP_089964438.1 or WP_089968618.1

19. Acyl-(acyl carrier protein):phosphate acyltransferase (C16:0)
   H+ + Palmitoyl-ACP (n-C16:0ACP) + Phosphate → Acyl carrier protein + Hexadecanoyl-phosphate (n-C16:0)  (cytosol)
   Genes: WP_089967344.1

20. Acyl-phosphate:glycerol-3-phosphate acyltransferase (C16:0)
   Glycerol 3-phosphate + Hexadecanoyl-phosphate (n-C16:0) → 1-hexadecanoyl-sn-glycerol 3-phosphate + H+ + Phosphate  (cytosol)
   Genes: WP_089968399.1

21. 1-hexadecanoyl-sn-glycerol 3-phosphate O-acyltransferase (n-C16:0), EC 2.3.1.51
   1-hexadecanoyl-sn-glycerol 3-phosphate + Palmitoyl-ACP (n-C16:0ACP) → Acyl carrier protein + 1,2-dihexadecanoyl-sn-glycerol 3-phosphate  (cytosol)
   Genes: WP_089968381.1

22. CDP-diacylglycerol synthetase (n-C16:0), EC 2.7.7.41
   CTP + H+ + 1,2-dihexadecanoyl-sn-glycerol 3-phosphate → CDP-1,2-dihexadecanoylglycerol + Diphosphate  (cytosol)
   Genes: WP_089970066.1

23. Phosphatidylglycerol synthase (n-C16:0), EC 2.7.8.5
   CDP-1,2-dihexadecanoylglycerol + Glycerol 3-phosphate → CMP + H+ + Phosphatidylglycerophosphate (dihexadecanoyl, n-C16:0)  (cytosol)
   Genes: WP_089964865.1

24. Phosphatidylserine syntase (n-C16:0), EC 2.7.8.8
   CDP-1,2-dihexadecanoylglycerol + L-Serine → CMP + H+ + Phosphatidylserine (dihexadecanoyl, n-C16:0)  (cytosol)
   Genes: WP_089971375.1

25. Phosphatidylserine decarboxylase (n-C16:0), EC 4.1.1.65
   H+ + Phosphatidylserine (dihexadecanoyl, n-C16:0) → CO2 + Phosphatidylethanolamine (dihexadecanoyl, n-C16:0)  (cytosol)
   Genes: WP_089964553.1

26. Acyl-(acyl carrier protein):phosphate acyltransferase (C16:1)
   H+ + Cis-hexadec-9-enoyl-[acyl-carrier protein] (n-C16:1) + Phosphate → Acyl carrier protein + Hexadecanoyl-phosphate (n-C16:1)  (cytosol)
   Genes: WP_089967344.1

27. Acyl-phosphate:glycerol-3-phosphate acyltransferase (C16:1)
   Glycerol 3-phosphate + Hexadecanoyl-phosphate (n-C16:1) → 1-hexadec-9-enoyl-sn-glycerol 3-phosphate + H+ + Phosphate  (cytosol)
   Genes: WP_089968399.1

28. 1-hexadec-7-enoyl-sn-glycerol 3-phosphate O-acyltransferase (n-C16:1), EC 2.3.1.51
   1-hexadec-9-enoyl-sn-glycerol 3-phosphate + Cis-hexadec-9-enoyl-[acyl-carrier protein] (n-C16:1) → Acyl carrier protein + 1,2-dihexadec-9-enoyl-sn-glycerol 3-phosphate  (cytosol)
   Genes: WP_089968381.1

29. CDP-diacylglycerol synthetase (n-C16:1), EC 2.7.7.41
   CTP + H+ + 1,2-dihexadec-9-enoyl-sn-glycerol 3-phosphate → CDP-1,2-dihexadec-9-enoylglycerol + Diphosphate  (cytosol)
   Genes: WP_089970066.1

30. Phosphatidylglycerol synthase (n-C16:1), EC 2.7.8.5
   CDP-1,2-dihexadec-9-enoylglycerol + Glycerol 3-phosphate → CMP + H+ + Phosphatidylglycerophosphate (dihexadec-9-enoyl, n-C16:1)  (cytosol)
   Genes: WP_089964865.1

31. Phosphatidylserine syntase (n-C16:1), EC 2.7.8.8
   CDP-1,2-dihexadec-9-enoylglycerol + L-Serine → CMP + H+ + Phosphatidylserine (dihexadec-9-enoyl, n-C16:1)  (cytosol)
   Genes: WP_089971375.1

32. Phosphatidylserine decarboxylase (n-C16:1), EC 4.1.1.65
   H+ + Phosphatidylserine (dihexadec-9-enoyl, n-C16:1) → CO2 + Phosphatidylethanolamine (dihexadec-9enoyl, n-C16:1)  (cytosol)
   Genes: WP_089964553.1

33. Acyl-(acyl carrier protein):phosphate acyltransferase (C18:0)
   H+ + Octadecanoyl-ACP (n-C18:0ACP) + Phosphate → Acyl carrier protein + Octadecanoyl-phosphate (n-C18:0)  (cytosol)
   Genes: WP_089967344.1

34. Acyl-phosphate:glycerol-3-phosphate acyltransferase (C18:0)
   Glycerol 3-phosphate + Octadecanoyl-phosphate (n-C18:0) → 1-octadecanoyl-sn-glycerol 3-phosphate + H+ + Phosphate  (cytosol)
   Genes: WP_089968399.1

35. 1-octadecanoyl-sn-glycerol 3-phosphate O-acyltransferase (n-C18:0), EC 2.3.1.51
   1-octadecanoyl-sn-glycerol 3-phosphate + Octadecanoyl-ACP (n-C18:0ACP) → Acyl carrier protein + 1,2-dioctadecanoyl-sn-glycerol 3-phosphate  (cytosol)
   Genes: WP_089968381.1

36. CDP-diacylglycerol synthetase (n-C18:0), EC 2.7.7.41
   CTP + H+ + 1,2-dioctadecanoyl-sn-glycerol 3-phosphate → CDP-1,2-dioctadecanoylglycerol + Diphosphate  (cytosol)
   Genes: WP_089970066.1

37. Phosphatidylglycerol synthase (n-C18:0), EC 2.7.8.5
   CDP-1,2-dioctadecanoylglycerol + Glycerol 3-phosphate → CMP + H+ + Phosphatidylglycerophosphate (dioctadecanoyl, n-C18:0)  (cytosol)
   Genes: WP_089964865.1

38. Phosphatidylserine syntase (n-C18:0), EC 2.7.8.8
   CDP-1,2-dioctadecanoylglycerol + L-Serine → CMP + H+ + Phosphatidylserine (dioctadecanoyl, n-C18:0)  (cytosol)
   Genes: WP_089971375.1

39. Phosphatidylserine decarboxylase (n-C18:0), EC 4.1.1.65
   H+ + Phosphatidylserine (dioctadecanoyl, n-C18:0) → CO2 + Phosphatidylethanolamine (dioctadecanoyl, n-C18:0)  (cytosol)
   Genes: WP_089964553.1

40. Acyl-(acyl carrier protein):phosphate acyltransferase (C18:1)
   H+ + Cis-octadec-11-enoyl-[acyl-carrier protein] (n-C18:1) + Phosphate → Acyl carrier protein + Octadecanoyl-phosphate (n-C18:1)  (cytosol)
   Genes: WP_089967344.1

41. Acyl-phosphate:glycerol-3-phosphate acyltransferase (C18:1)
   Glycerol 3-phosphate + Octadecanoyl-phosphate (n-C18:1) → 1-octadec-11-enoyl-sn-glycerol 3-phosphate + H+ + Phosphate  (cytosol)
   Genes: WP_089968399.1

42. 1-octadec-7-enoyl-sn-glycerol 3-phosphate O-acyltransferase (n-C18:1), EC 2.3.1.51
   1-octadec-11-enoyl-sn-glycerol 3-phosphate + Cis-octadec-11-enoyl-[acyl-carrier protein] (n-C18:1) → Acyl carrier protein + 1,2-dioctadec-11-enoyl-sn-glycerol 3-phosphate  (cytosol)
   Genes: WP_089968381.1

43. CDP-diacylglycerol synthetase (n-C18:1), EC 2.7.7.41
   CTP + H+ + 1,2-dioctadec-11-enoyl-sn-glycerol 3-phosphate → CDP-1,2-dioctadec-11-enoylglycerol + Diphosphate  (cytosol)
   Genes: WP_089970066.1

44. Phosphatidylglycerol synthase (n-C18:1), EC 2.7.8.5
   CDP-1,2-dioctadec-11-enoylglycerol + Glycerol 3-phosphate → CMP + H+ + Phosphatidylglycerophosphate (dioctadec-11-enoyl, n-C18:1)  (cytosol)
   Genes: WP_089964865.1

45. Phosphatidylserine syntase (n-C18:1), EC 2.7.8.8
   CDP-1,2-dioctadec-11-enoylglycerol + L-Serine → CMP + H+ + Phosphatidylserine (dioctadec-11-enoyl, n-C18:1)  (cytosol)
   Genes: WP_089971375.1

46. Phosphatidylserine decarboxylase (n-C18:1), EC 4.1.1.65
   H+ + Phosphatidylserine (dioctadec-11-enoyl, n-C18:1) → CO2 + Phosphatidylethanolamine (dioctadec-11-enoyl, n-C18:1)  (cytosol)
   Genes: WP_089964553.1

47. Diacylglycerol kinase (n-C12:0)
   1,2-Diacyl-sn-glycerol (didodecanoyl, n-C12:0) + ATP → ADP + H+ + 1,2-didodecanoyl-sn-glycerol 3-phosphate  (cytosol)
   Genes: WP_089966686.1

48. Diacylglycerol kinase (n-C16:0), EC 2.7.1.107
   1,2-Diacyl-sn-glycerol (dihexadecanoyl, n-C16:0) + ATP → ADP + H+ + 1,2-dihexadecanoyl-sn-glycerol 3-phosphate  (cytosol)
   Genes: WP_089966686.1

49. Diacylglycerol kinase (n-C18:0)
   1,2-Diacyl-sn-glycerol (dioctadecanoyl, n-C18:0) + ATP → ADP + H+ + 1,2-dioctadecanoyl-sn-glycerol 3-phosphate  (cytosol)
   Genes: WP_089966686.1

50. Diacylglycerol kinase (n-C18:1)
   1,2-Diacyl-sn-glycerol (dioctadec-11-enoyl, n-C18:1) + ATP → ADP + H+ + 1,2-dioctadec-11-enoyl-sn-glycerol 3-phosphate  (cytosol)
   Genes: WP_089966686.1

51. Lysophospholipase L2 (2-acylglycerophosphoethanolamine, n-C12:0)
   2-Acyl-sn-glycero-3-phosphoethanolamine (n-C12:0) + H2O → Dodecanoate (n-C12:0) + Sn-Glycero-3-phosphoethanolamine + H+  (cytosol)

52. 2-acyl-glycerophospho-ethanolamine acyltransferase (n-C12:0)
   2-Acyl-sn-glycero-3-phosphoethanolamine (n-C12:0) + ATP + Dodecanoate (n-C12:0) → AMP + Phosphatidylethanolamine (didodecanoyl, n-C12:0) + Diphosphate  (cytosol)
   Genes: WP_089964438.1 or WP_089968618.1

53. 2-acyl-glycerophospho-glycerol acyltransferase (n-C12:0)
   2-Acyl-sn-glycero-3-phosphoglycerol (n-C12:0) + ATP + Dodecanoate (n-C12:0) → AMP + Phosphatidylglycerol (didodecanoyl, n-C12:0) + Diphosphate  (cytosol)
   Genes: WP_089964438.1 or WP_089968618.1

54. Glycerophosphodiester phosphodiesterase (Glycerophosphoethanolamine), EC 3.1.4.46
   Sn-Glycero-3-phosphoethanolamine + H2O → Ethanolamine + Glycerol 3-phosphate + H+  (cytosol)
   Genes: WP_089965779.1 or WP_089966877.1

55. Glycerol-3-phosphate acyltransferase (C12:0), EC 2.3.1.15
   Dodecanoyl-ACP (n-C12:0ACP) + Glycerol 3-phosphate → 1-dodecanoyl-sn-glycerol 3-phosphate + Acyl carrier protein  (cytosol)
   Genes: WP_089967344.1

56. Glycerol-3-phosphate acyltransferase (C14:0), EC 2.3.1.15
   Glycerol 3-phosphate + Myristoyl-ACP (n-C14:0ACP) → 1-tetradecanoyl-sn-glycerol 3-phosphate + Acyl carrier protein  (cytosol)
   Genes: WP_089967344.1

57. Glycerol-3-phosphate acyltransferase (C16:0), EC 2.3.1.15
   Glycerol 3-phosphate + Palmitoyl-ACP (n-C16:0ACP) → 1-hexadecanoyl-sn-glycerol 3-phosphate + Acyl carrier protein  (cytosol)
   Genes: WP_089967344.1 or WP_089968399.1

58. Glycerol-3-phosphate acyltransferase (C16:1), EC 2.3.1.15
   Glycerol 3-phosphate + Cis-hexadec-9-enoyl-[acyl-carrier protein] (n-C16:1) → 1-hexadec-9-enoyl-sn-glycerol 3-phosphate + Acyl carrier protein  (cytosol)
   Genes: WP_089967344.1 or WP_089968399.1

59. Glycerol-3-phosphate acyltransferase (C18:0), EC 2.3.1.15
   Glycerol 3-phosphate + Octadecanoyl-ACP (n-C18:0ACP) → 1-octadecanoyl-sn-glycerol 3-phosphate + Acyl carrier protein  (cytosol)
   Genes: WP_089967344.1 or WP_089968399.1

60. Glycerol-3-phosphate acyltransferase (C18:1), EC 2.3.1.15
   Glycerol 3-phosphate + Cis-octadec-11-enoyl-[acyl-carrier protein] (n-C18:1) → 1-octadec-11-enoyl-sn-glycerol 3-phosphate + Acyl carrier protein  (cytosol)
   Genes: WP_089967344.1 or WP_089968399.1

61. Glycerol-3-phosphate dehydrogenase (NAD), EC 1.1.1.94
   Glycerol 3-phosphate + NAD+ ⇌ Dihydroxyacetone phosphate + H+ + NADH  (cytosol)
   Genes: WP_089968402.1

62. Glycerol 3 phosphate dehydrogenase  menaquinone 7
   Glycerol 3-phosphate + Menaquinone 7 → Dihydroxyacetone phosphate + Menaquinol 7  (cytosol)
   Genes: WP_089973341.1

63. Lysophospholipase L2 (2-acylglycerophosphoethanolamine, n-C16:1)
   2-Acyl-sn-glycero-3-phosphoethanolamine (n-C16:1) + H2O → Sn-Glycero-3-phosphoethanolamine + H+ + Hexadecenoate (n-C16:1)  (cytosol)

64. 2-acyl-glycerophospho-ethanolamine acyltransferase (n-C16:1)
   2-Acyl-sn-glycero-3-phosphoethanolamine (n-C16:1) + ATP + Hexadecenoate (n-C16:1) → AMP + Phosphatidylethanolamine (dihexadec-9enoyl, n-C16:1) + Diphosphate  (cytosol)
   Genes: WP_089964438.1 or WP_089968618.1

65. 2-acyl-glycerophospho-glycerol acyltransferase (n-C16:1)
   2-Acyl-sn-glycero-3-phosphoglycerol (n-C16:1) + ATP + Hexadecenoate (n-C16:1) → AMP + Phosphatidylglycerol (dihexadec-9-enoyl, n-C16:1) + Diphosphate  (cytosol)
   Genes: WP_089964438.1 or WP_089968618.1

66. Lysophospholipase L2 (2-acylglycerophosphoethanolamine, n-C18:0), EC 3.1.1.5
   2-Acyl-sn-glycero-3-phosphoethanolamine (n-C18:0) + H2O → Sn-Glycero-3-phosphoethanolamine + H+ + Octadecanoate (n-C18:0)  (cytosol)

67. 2-acyl-glycerophospho-ethanolamine acyltransferase (n-C18:0), EC 2.3.1.40
   2-Acyl-sn-glycero-3-phosphoethanolamine (n-C18:0) + ATP + Octadecanoate (n-C18:0) → AMP + Phosphatidylethanolamine (dioctadecanoyl, n-C18:0) + Diphosphate  (cytosol)
   Genes: WP_089964438.1 or WP_089968618.1

68. 2-acyl-glycerophospho-glycerol acyltransferase (n-C18:0)
   2-Acyl-sn-glycero-3-phosphoglycerol (n-C18:0) + ATP + Octadecanoate (n-C18:0) → AMP + Phosphatidylglycerol (dioctadecanoyl, n-C18:0) + Diphosphate  (cytosol)
   Genes: WP_089964438.1 or WP_089968618.1

69. Lysophospholipase L2 (2-acylglycerophosphoethanolamine, n-C18:1)
   2-Acyl-sn-glycero-3-phosphoethanolamine (n-C18:1) + H2O → Sn-Glycero-3-phosphoethanolamine + H+ + Octadecenoate (n-C18:1)  (cytosol)

70. 2-acyl-glycerophospho-ethanolamine acyltransferase (n-C18:1)
   2-Acyl-sn-glycero-3-phosphoethanolamine (n-C18:1) + ATP + Octadecenoate (n-C18:1) → AMP + Phosphatidylethanolamine (dioctadec-11-enoyl, n-C18:1) + Diphosphate  (cytosol)
   Genes: WP_089964438.1 or WP_089968618.1

71. 2-acyl-glycerophospho-glycerol acyltransferase (n-C18:1)
   2-Acyl-sn-glycero-3-phosphoglycerol (n-C18:1) + ATP + Octadecenoate (n-C18:1) → AMP + Phosphatidylglycerol (dioctadec-11-enoyl, n-C18:1) + Diphosphate  (cytosol)
   Genes: WP_089964438.1 or WP_089968618.1

72. Lysophospholipase L2 (2-acylglycerophosphoglycerol, n-C12:0)
   2-Acyl-sn-glycero-3-phosphoglycerol (n-C12:0) + H2O → Dodecanoate (n-C12:0) + Glycerophosphoglycerol + H+  (cytosol)

73. Glycerophosphodiester phosphodiesterase (Glycerophosphoglycerol), EC 3.1.4.46
   Glycerophosphoglycerol + H2O → Glycerol + Glycerol 3-phosphate + H+  (cytosol)
   Genes: WP_089965779.1 or WP_089966877.1

74. Lysophospholipase L2 (2-acylglycerophosphoglycerol, n-C14:0)
   2-Acyl-sn-glycero-3-phosphoglycerol (n-C14:0) + H2O → Glycerophosphoglycerol + H+ + Tetradecanoate (n-C14:0)  (cytosol)

75. 2-acyl-glycerophospho-ethanolamine acyltransferase (n-C14:0)
   2-Acyl-sn-glycero-3-phosphoethanolamine (n-C14:0) + ATP + Tetradecanoate (n-C14:0) → AMP + Phosphatidylethanolamine (ditetradecanoyl, n-C14:0) + Diphosphate  (cytosol)
   Genes: WP_089964438.1 or WP_089968618.1

76. 2-acyl-glycerophospho-glycerol acyltransferase (n-C14:0)
   2-Acyl-sn-glycero-3-phosphoglycerol (n-C14:0) + ATP + Tetradecanoate (n-C14:0) → AMP + Phosphatidylglycerol (ditetradecanoyl, n-C14:0) + Diphosphate  (cytosol)
   Genes: WP_089964438.1 or WP_089968618.1

77. Lysophospholipase L2 (2-acylglycerophosphoglycerol, n-C16:0)
   2-Acyl-sn-glycero-3-phosphoglycerol (n-C16:0) + H2O → Glycerophosphoglycerol + H+ + Hexadecanoate (n-C16:0)  (cytosol)

78. 2-acyl-glycerophospho-ethanolamine acyltransferase (n-C16:0), EC 2.3.1.40
   2-Acyl-sn-glycero-3-phosphoethanolamine (n-C16:0) + ATP + Hexadecanoate (n-C16:0) → AMP + Phosphatidylethanolamine (dihexadecanoyl, n-C16:0) + Diphosphate  (cytosol)
   Genes: WP_089964438.1 or WP_089968618.1

79. 2-acyl-glycerophospho-glycerol acyltransferase (n-C16:0)
   2-Acyl-sn-glycero-3-phosphoglycerol (n-C16:0) + ATP + Hexadecanoate (n-C16:0) → AMP + Phosphatidylglycerol (dihexadecanoyl, n-C16:0) + Diphosphate  (cytosol)
   Genes: WP_089964438.1 or WP_089968618.1

80. Lysophospholipase L2 (2-acylglycerophosphoglycerol, n-C16:1)
   2-Acyl-sn-glycero-3-phosphoglycerol (n-C16:1) + H2O → Glycerophosphoglycerol + H+ + Hexadecenoate (n-C16:1)  (cytosol)

81. Lysophospholipase L2 (2-acylglycerophosphoglycerol, n-C18:0)
   2-Acyl-sn-glycero-3-phosphoglycerol (n-C18:0) + H2O → Glycerophosphoglycerol + H+ + Octadecanoate (n-C18:0)  (cytosol)

82. Lysophospholipase L2 (2-acylglycerophosphoglycerol, n-C18:1)
   2-Acyl-sn-glycero-3-phosphoglycerol (n-C18:1) + H2O → Glycerophosphoglycerol + H+ + Octadecenoate (n-C18:1)  (cytosol)

83. Phosphatidate phosphatase (periplasmic, n-C12:0)
   H2O + 1,2-didodecanoyl-sn-glycerol 3-phosphate → 1,2-Diacyl-sn-glycerol (didodecanoyl, n-C12:0) + Phosphate  (periplasm)

84. Phosphatidate phosphatase (periplasmic, n-C16:0), EC 3.1.3.4
   H2O + 1,2-dihexadecanoyl-sn-glycerol 3-phosphate → 1,2-Diacyl-sn-glycerol (dihexadecanoyl, n-C16:0) + Phosphate  (periplasm)

85. Phosphatidate phosphatase (periplasmic, n-C18:0)
   H2O + 1,2-dioctadecanoyl-sn-glycerol 3-phosphate → 1,2-Diacyl-sn-glycerol (dioctadecanoyl, n-C18:0) + Phosphate  (periplasm)

86. Phosphatidate phosphatase (periplasmic, n-C18:1)
   H2O + 1,2-dioctadec-11-enoyl-sn-glycerol 3-phosphate → 1,2-Diacyl-sn-glycerol (dioctadec-11-enoyl, n-C18:1) + Phosphate  (periplasm)

87. Phosphatidylglycerol phosphate phosphatase (periplasm, n-C14:0), EC 3.1.3.27
   H2O + Phosphatidylglycerophosphate (didodecanoyl, n-C12:0) → Phosphatidylglycerol (didodecanoyl, n-C12:0) + Phosphate  (periplasm)

88. Phospholipase A1 (phosphatidylglycerol, n-C12:0) (periplasm)
   H2O + Phosphatidylglycerol (didodecanoyl, n-C12:0) → 2-Acyl-sn-glycero-3-phosphoglycerol (n-C12:0) + Dodecanoate (n-C12:0) + H+  (periplasm)

89. Phosphatidylglycerol phosphate phosphatase (periplasm, n-C14:0)
   H2O + Phosphatidylglycerophosphate (ditetradecanoyl, n-C14:0) → Phosphatidylglycerol (ditetradecanoyl, n-C14:0) + Phosphate  (periplasm)

90. Phospholipase A1 (phosphatidylglycerol, n-C14:0) (periplasm)
   H2O + Phosphatidylglycerol (ditetradecanoyl, n-C14:0) → 2-Acyl-sn-glycero-3-phosphoglycerol (n-C14:0) + H+ + Tetradecanoate (n-C14:0)  (periplasm)

91. Phosphatidylglycerol phosphate phosphatase (periplasm, n-C16:0), EC 3.1.3.27
   H2O + Phosphatidylglycerophosphate (dihexadecanoyl, n-C16:0) → Phosphatidylglycerol (dihexadecanoyl, n-C16:0) + Phosphate  (periplasm)

92. Phospholipase A1 (phosphatidylglycerol, n-C16:0) (periplasm)
   H2O + Phosphatidylglycerol (dihexadecanoyl, n-C16:0) → 2-Acyl-sn-glycero-3-phosphoglycerol (n-C16:0) + H+ + Hexadecanoate (n-C16:0)  (periplasm)

93. Phosphatidylglycerol phosphate phosphatase (periplasm, n-C16:1), EC 3.1.3.27
   H2O + Phosphatidylglycerophosphate (dihexadec-9-enoyl, n-C16:1) → Phosphatidylglycerol (dihexadec-9-enoyl, n-C16:1) + Phosphate  (periplasm)

94. Phospholipase A1 (phosphatidylglycerol, n-C16:1) (periplasm)
   H2O + Phosphatidylglycerol (dihexadec-9-enoyl, n-C16:1) → 2-Acyl-sn-glycero-3-phosphoglycerol (n-C16:1) + H+ + Hexadecenoate (n-C16:1)  (periplasm)

95. Phosphatidylglycerol phosphate phosphatase (periplasm, n-C18:0), EC 3.1.3.27
   H2O + Phosphatidylglycerophosphate (dioctadecanoyl, n-C18:0) → Phosphatidylglycerol (dioctadecanoyl, n-C18:0) + Phosphate  (periplasm)

96. Phospholipase A1 (phosphatidylglycerol, n-C18:0) (periplasm)
   H2O + Phosphatidylglycerol (dioctadecanoyl, n-C18:0) → 2-Acyl-sn-glycero-3-phosphoglycerol (n-C18:0) + H+ + Octadecanoate (n-C18:0)  (periplasm)

97. Phosphatidylglycerol phosphate phosphatase (periplasm, n-C18:1), EC 3.1.3.27
   H2O + Phosphatidylglycerophosphate (dioctadec-11-enoyl, n-C18:1) → Phosphatidylglycerol (dioctadec-11-enoyl, n-C18:1) + Phosphate  (periplasm)

98. Phospholipase A1 (phosphatidylglycerol, n-C18:1) (periplasm)
   H2O + Phosphatidylglycerol (dioctadec-11-enoyl, n-C18:1) → 2-Acyl-sn-glycero-3-phosphoglycerol (n-C18:1) + H+ + Octadecenoate (n-C18:1)  (periplasm)

99. Phospholipase A1 (phosphatidylethanolamine, n-C12:0) (periplasm)
   H2O + Phosphatidylethanolamine (didodecanoyl, n-C12:0) → 2-Acyl-sn-glycero-3-phosphoethanolamine (n-C12:0) + Dodecanoate (n-C12:0) + H+  (periplasm)

100. Phospholipase A1 (phosphatidylethanolamine, n-C14:0) (periplasm)
   H2O + Phosphatidylethanolamine (ditetradecanoyl, n-C14:0) → 2-Acyl-sn-glycero-3-phosphoethanolamine (n-C14:0) + H+ + Tetradecanoate (n-C14:0)  (periplasm)

101. Phospholipase A1 (phosphatidylethanolamine, n-C14:1) (periplasm)
   H2O + Phosphatidylethanolamine (ditetradec-7-enoyl, n-C14:1) → 2-Acyl-sn-glycero-3-phosphoethanolamine (n-C14:1) + H+ + Tetradecenoate (n-C14:1)  (periplasm)

102. Phospholipase A1 (phosphatidylethanolamine, n-C16:1) (periplasm)
   H2O + Phosphatidylethanolamine (dihexadec-9enoyl, n-C16:1) → 2-Acyl-sn-glycero-3-phosphoethanolamine (n-C16:1) + H+ + Hexadecenoate (n-C16:1)  (periplasm)

103. Phospholipase A1 (phosphatidylethanolamine, n-C18:0) (periplasm), EC 3.1.1.32
   H2O + Phosphatidylethanolamine (dioctadecanoyl, n-C18:0) → 2-Acyl-sn-glycero-3-phosphoethanolamine (n-C18:0) + H+ + Octadecanoate (n-C18:0)  (periplasm)

104. Phospholipase A1 (phosphatidylethanolamine, n-C18:1) (periplasm)
   H2O + Phosphatidylethanolamine (dioctadec-11-enoyl, n-C18:1) → 2-Acyl-sn-glycero-3-phosphoethanolamine (n-C18:1) + H+ + Octadecenoate (n-C18:1)  (periplasm)

105. Phospholipase A1 (phosphatidylglycerol, n-C14:1) (periplasm)
   H2O + Phosphatidylglycerol (ditetradec-7-enoyl, n-C14:1) → 2-Acyl-sn-glycero-3-phosphoglycerol (n-C14:1) + H+ + Tetradecenoate (n-C14:1)  (periplasm)

106. Phospholipase A2 (phosphatidylethanolamine, n-C14:0) (periplasm)
   H2O + Phosphatidylethanolamine (ditetradecanoyl, n-C14:0) → 1-Acyl-sn-glycero-3-phosphoethanolamine (n-C14:0) + H+ + Tetradecanoate (n-C14:0)  (periplasm)

107. Lysophospholipase L1 (2-acylglycerophosphoethanolamine, n-C14:0) (periplasm)
   1-Acyl-sn-glycero-3-phosphoethanolamine (n-C14:0) + H2O → Sn-Glycero-3-phosphoethanolamine + H+ + Tetradecanoate (n-C14:0)  (periplasm)

108. Phospholipase A2 (phosphatidylethanolamine, n-C16:0) (periplasm)
   H2O + Phosphatidylethanolamine (dihexadecanoyl, n-C16:0) → 1-Acyl-sn-glycero-3-phosphoethanolamine (n-C16:0) + H+ + Hexadecanoate (n-C16:0)  (periplasm)

109. Lysophospholipase L1 (2-acylglycerophosphoethanolamine, n-C16:0) (periplasm)
   1-Acyl-sn-glycero-3-phosphoethanolamine (n-C16:0) + H2O → Sn-Glycero-3-phosphoethanolamine + H+ + Hexadecanoate (n-C16:0)  (periplasm)

110. Sulfite reductase
   5 H+ + 3 NADH + Sulfite → 3 H2O + Hydrogen sulfide + 3 NAD+  (cytosol)

Genes: WP_089964438.1, WP_089968618.1, WP_089967344.1, WP_089968381.1, WP_089968399.1, WP_089966686.1, WP_089970066.1, WP_089968402.1, WP_089973341.1, WP_089965779.1, WP_089966877.1, WP_089964865.1, WP_089964553.1, WP_089971375.1